Pathway: Sulfur metabolism - Colletotrichum fioriniae
KEGG pathway cfj00920
Organism: Colletotrichum fioriniae (Eukaryotes > Fungi > Ascomycetes > Sordariomycetes)
Projected from a reference pathway through KEGG orthologs, so not all of it need apply to this organism.
Class: Metabolism > Energy metabolism

Sulfur is an essential element for life and the metabolism of organic sulfur compounds plays an important role in the global sulfur cycle. Sulfur occurs in various oxidation states ranging from +6 in sulfate to -2 in sulfide (H2S). Sulfate reduction can occur in both an energy consuming assimilatory pathway and an energy producing dissimilatory pathway. The assimilatory pathway, which is found in a wide range of organisms, produces reduced sulfur compounds for the biosynthesis of S-containing amino acids and does not lead to direct excretion of sulfide. In the dissimilatory pathway, which is restricted to obligatory anaerobic bacterial and archaeal lineages, sulfate (or sulfur) is the terminal electron acceptor of the respiratory chain producing large quantities of inorganic sulfide. Both pathways start from the activation of sulfate by reaction with ATP to form adenylyl sulfate (APS). In the assimilatory pathway APS is converted to 3'-phosphoadenylyl sulfate (PAPS) and then reduced to sulfite, and sulfite is further reduced to sulfide by the assimilatory sulfite reductase. In the dissimilatory pathway APS is directly reduced to sulfite, and sulfite is further reduced to sulfide by the dissimilatory sulfite reductase. The capacity for oxidation of sulfur is quite widespread among bacteria and archaea, comprising phototrophs and chemolithoautotrophs. The SOX (sulfur-oxidation) system is a well-known sulfur oxidation pathway and is found in both photosynthetic and non-photosynthetic sulfur-oxidizing bacteria. Green sulfur bacteria and purple sulfur bacteria carry out anoxygenic photosynthesis with reduced sulfur compounds such as sulfide and elemental sulfur, as well as thiosulfate (in some species with the SOX system), as the electron donor for photoautotrophic growth. In some chemolithoautotrophic sulfur oxidizers (such as Thiobacillus denitrificans), it has been suggested that dissimilatory sulfur reduction enzymes operate in the reverse direction, forming a sulfur oxidation pathway from sulfite to APS and then to sulfate.

[Assimilatory sulfate reduction, sulfate => H2S (module M00176, partly present)]
1) Sulfate <=> Adenylyl sulfate. ATP + Sulfate <=> Diphosphate + Adenylyl sulfate (R00529, EC 2.7.7.4). Catalysed by sulfate adenylyltransferase: CFIO01_08019.
2) Adenylyl sulfate => 3'-Phosphoadenylyl sulfate. Reaction R00509. No gene is listed for this step.
3) 3'-Phosphoadenylyl sulfate => Sulfite. Thioredoxin + 3'-Phosphoadenylyl sulfate <=> Thioredoxin disulfide + Sulfite + Adenosine 3',5'-bisphosphate (R02021, EC 1.8.4.8). Catalysed by phosphoadenosine phosphosulfate reductase: CFIO01_10555.
4) Sulfite <=> Hydrogen sulfide. Hydrogen sulfide + 3 NADP+ + 3 H2O <=> Sulfite + 3 NADPH + 3 H+ (R00858, EC 1.8.1.2). Catalysed by sulfite reductase (NADPH) flavoprotein alpha-component: CFIO01_10261; sulfite reductase (NADPH) hemoprotein beta-component: CFIO01_11563.

[Further reactions]
O-Acetyl-L-serine + Hydrogen sulfide => L-Cysteine. O-Acetyl-L-serine + Hydrogen sulfide <=> L-Cysteine + Acetate (R00897, EC 2.5.1.47). Catalysed by cysteine synthase: CFIO01_10043, CFIO01_13181; O-acetylhomoserine/O-acetylserine sulfhydrylase: CFIO01_01902, CFIO01_07912, CFIO01_10885, CFIO01_13351.
Sulfate <=> Adenylyl sulfate. ADP + Sulfate <=> Orthophosphate + Adenylyl sulfate (R00530, EC 2.7.7.5). Catalysed by sulfate adenylyltransferase (ADP) / ATP adenylyltransferase: CFIO01_05301.
3'-Phosphoadenylyl sulfate => Adenylyl sulfate. 3'-Phosphoadenylyl sulfate + H2O <=> Adenylyl sulfate + Orthophosphate (R00508, EC 3.1.3.7). Catalysed by 3'(2'), 5'-bisphosphate nucleotidase: CFIO01_05121.
Sulfite => Sulfate. Sulfite + Oxygen + H2O <=> Sulfate + Hydrogen peroxide (R00533, EC 1.8.3.1). Catalysed by sulfite oxidase: CFIO01_04877, CFIO01_09244, CFIO01_09590.
O-Succinyl-L-homoserine + Hydrogen sulfide => Succinate + L-Homocysteine. O-Succinyl-L-homoserine + Hydrogen sulfide <=> L-Homocysteine + Succinate (R01288, EC 2.5.1.48). Catalysed by cystathionine gamma-synthase: CFIO01_10243, CFIO01_13309.
Hydrogen sulfide => S-Sulfanylglutathione. Hydrogen sulfide + Glutathione + Quinone <=> S-Sulfanylglutathione + Hydroquinone (R11929, EC 1.8.5.8). Catalysed by eukaryotic sulfide quinone oxidoreductase: CFIO01_09380.
Thiosulfate => Sulfite. Thiosulfate + Cyanide ion <=> Sulfite + Thiocyanate (R01931, EC 2.8.1.1). Catalysed by thiosulfate/3-mercaptopyruvate sulfurtransferase: CFIO01_12284.
L-Homoserine => O-Succinyl-L-homoserine. Succinyl-CoA + L-Homoserine <=> CoA + O-Succinyl-L-homoserine (R01777, EC 2.3.1.46). Catalysed by homoserine O-acetyltransferase/O-succinyltransferase: CFIO01_01181, CFIO01_03083.

[Compounds on the reference map, across all species]
Acetate; Succinate; 3'-Phosphoadenylyl sulfate; Adenosine 3',5'-bisphosphate; Sulfate; L-Serine; L-Methionine; Acetaldehyde; Sulfur; Sulfite; L-Cysteine; L-Homocysteine; Propanoate; Adenylyl sulfate; Taurine; L-Homoserine; Hydrogen sulfide; Thiosulfate; Methanethiol; Acrylic acid; Dimethyl sulfide; Propenoyl-CoA; O-Acetyl-L-serine; 3-Hydroxypropanoate; O-Succinyl-L-homoserine; 4-Methylthio-2-oxobutanoic acid; Trithionate; Tetrathionate; S-Methyl-L-methionine; 2-(Methylthio)ethanesulfonate; S,S-Dimethyl-beta-propiothetin; 3-(Methylthio)propanoate; Dimethyl sulfone; Dimethyl sulfoxide; Methanesulfonic acid; Alkanesulfonate; S-Sulfanylglutathione; Polysulfide; 3-(Methylthio)propanoyl-CoA; 3-(Methylthio)acryloyl-CoA; (2R)-2-Hydroxy-4-(methylsulfanyl)butanoate; (2R)-4-(Dimethylsulfaniumyl)-2-hydroxybutanoate; Protein-trisulfide; 3-Aminopropyl(dimethyl)sulfanium; 3-Dimethylsulfoniopropionaldehyde

[Related pathways]
Glycine, serine and threonine metabolism; Cysteine and methionine metabolism; Propanoate metabolism; Methane metabolism
